MapMan bin: Vesicle trafficking > Golgi-ER retrograde trafficking > protein cargo receptor activities > cargo receptor (PDI-C)
Species: Allium sativum
Database: MapMan bin assignment (PLAZA 5.0)
Identifier: 22.2.2.3
Parent bin: Vesicle trafficking > Golgi-ER retrograde trafficking > protein cargo receptor activities

Genes assigned to this bin (4):
Asa8G03044, Asa7G05696, Asa0G04729, Asa6G03168
